# Benzoate degradation - Allobranchiibius sp. GilTou73
KEGG pathway alx00362
Organism: Allobranchiibius sp. GilTou73 (Prokaryotes > Bacteria > Actinomycetota > Allobranchiibius)
Genes are placed on KEGG's reference pathway by orthology. The organism may not use every step.
Class: Metabolism > Xenobiotics biodegradation and metabolism

Reactions:
* 2-Hydroxymuconate <=> gamma-Oxalocrotonate (R03966, EC 5.3.2.6). Catalysed by 4-oxalocrotonate tautomerase: LVQ62_08475.
* 3-Oxoadipate => 3-Oxoadipyl-CoA. Succinyl-CoA + 3-Oxoadipate <=> Succinate + 3-Oxoadipyl-CoA (R02990, EC 2.8.3.6). Catalysed by 3-oxoadipate CoA-transferase, alpha subunit: LVQ62_00390; 3-oxoadipate CoA-transferase, beta subunit: LVQ62_00395.
* 3-Oxoadipyl-CoA => Succinyl-CoA + Acetyl-CoA. Succinyl-CoA + Acetyl-CoA <=> CoA + 3-Oxoadipyl-CoA (R00829, EC 2.3.1.16). Catalysed by acetyl-CoA acyltransferase: LVQ62_10875.
* 3,4-Dihydroxybenzoate => 3-Carboxy-cis,cis-muconate. 3,4-Dihydroxybenzoate + Oxygen <=> 3-Carboxy-cis,cis-muconate (R01631, EC 1.13.11.3). Catalysed by protocatechuate 3,4-dioxygenase, alpha subunit: pcaG (LVQ62_14395); protocatechuate 3,4-dioxygenase, beta subunit: pcaH (LVQ62_14390).
* 3-Carboxy-cis,cis-muconate => 2-Carboxy-2,5-dihydro-5-oxofuran-2-acetate. 2-Carboxy-2,5-dihydro-5-oxofuran-2-acetate <=> 3-Carboxy-cis,cis-muconate (R03307, EC 5.5.1.2). Catalysed by 3-carboxy-cis,cis-muconate cycloisomerase: LVQ62_14400.
* 4-Hydroxybenzoate <=> 3,4-Dihydroxybenzoate. 4-Hydroxybenzoate + Oxygen + NADPH + H+ <=> 3,4-Dihydroxybenzoate + NADP+ + H2O (R01298, EC 1.14.13.2). Catalysed by p-hydroxybenzoate 3-monooxygenase: LVQ62_14410.
* Pimeloyl-CoA => 6-Carboxyhex-2-enoyl-CoA. Pimeloyl-CoA + NAD+ <=> 6-Carboxyhex-2-enoyl-CoA + NADH + H+ (R05311, EC 1.3.1.62). Catalysed by pimeloyl-CoA dehydrogenase large subunit: LVQ62_14900.
* 3-Oxopimeloyl-CoA => Glutaryl-CoA. 3-Oxopimeloyl-CoA + CoA <=> Glutaryl-CoA + Acetyl-CoA (R05586, EC 2.3.1.16). Catalysed by acetyl-CoA acyltransferase: LVQ62_10875.
* Glutaryl-CoA => Crotonoyl-CoA. Glutaryl-CoA + Electron-transferring flavoprotein <=> Crotonoyl-CoA + Reduced electron-transferring flavoprotein + CO2 (R02488, EC 1.3.8.6). Catalysed by glutaryl-CoA dehydrogenase: LVQ62_00365, LVQ62_01640, LVQ62_14675.
* (S)-3-Hydroxybutanoyl-CoA => Acetoacetyl-CoA. (S)-3-Hydroxybutanoyl-CoA + NADP+ <=> Acetoacetyl-CoA + NADPH + H+ (R01976, EC 1.1.1.157). Catalysed by 3-hydroxybutyryl-CoA dehydrogenase: LVQ62_08705.
* Acetoacetyl-CoA => Acetyl-CoA. 2 Acetyl-CoA <=> CoA + Acetoacetyl-CoA (R00238, EC 2.3.1.16, 2.3.1.9). Catalysed by acetyl-CoA C-acetyltransferase: LVQ62_00030, LVQ62_06915, LVQ62_08725, LVQ62_12860; acetyl-CoA acyltransferase: LVQ62_10875.
